Pathway: Glycerolipid metabolism - Streptomyces luteireticuli
KEGG pathway slua00561
Organism: Streptomyces luteireticuli (Prokaryotes > Bacteria > Actinomycetota > Streptomyces)
Derived from the reference map by orthology, which does not show that the pathway is active here.
Class: Metabolism > Lipid metabolism

[Reactions]
- 1-Acyl-sn-glycerol 3-phosphate => Phosphatidate. Phosphatidate + CoA <=> 1-Acyl-sn-glycerol 3-phosphate + Acyl-CoA (R02241, EC 2.3.1.51). Catalysed by 1-acyl-sn-glycerol-3-phosphate acyltransferase: AB8735_08530, AB8735_09605, AB8735_11185.
- 1,2-Diacyl-sn-glycerol => Triacylglycerol. Triacylglycerol + CoA <=> 1,2-Diacyl-sn-glycerol + Acyl-CoA (R02251, EC 2.3.1.20). Catalysed by wax synthase / diacylglycerol O-acyltransferase: AB8735_32760.
- sn-Glycerol 3-phosphate => Glycerol. sn-Glycerol 3-phosphate + H2O <=> Glycerol + Orthophosphate (R00841, EC 3.1.3.21). Catalysed by glycerol-1-phosphatase: AB8735_09750.
- Glycerol => sn-Glycerol 3-phosphate. ATP + Glycerol <=> ADP + sn-Glycerol 3-phosphate (R00847, EC 2.7.1.30). Catalysed by glycerol kinase: glpK (AB8735_09110).
- 1,2-Diacyl-sn-glycerol => Phosphatidate. ATP + 1,2-Diacyl-sn-glycerol <=> ADP + Phosphatidate (R02240, EC 2.7.1.107). Catalysed by diacylglycerol kinase (ATP): AB8735_08960.
- Glycerone => Glycerone phosphate. Phosphoenolpyruvate + Glycerone <=> Pyruvate + Glycerone phosphate (R01012, EC 2.7.1.121). Catalysed by phosphoenolpyruvate---glycerone phosphotransferase subunit DhaK: dhaK (AB8735_06790); phosphoenolpyruvate---glycerone phosphotransferase subunit DhaM: AB8735_07710.
- D-Glyceraldehyde <=> D-Glycerate. D-Glyceraldehyde + NAD+ + H2O <=> D-Glycerate + NADH + H+ (R01752, EC 1.2.1.3). Catalysed by aldehyde dehydrogenase (NAD+): AB8735_20930, AB8735_23180.
- D-Glycerate => 2-Phospho-D-glycerate. D-Glycerate + ATP <=> 2-Phospho-D-glycerate + ADP (R08572, EC 2.7.1.165). Catalysed by glycerate 2-kinase: AB8735_29715.
- Glycerol <=> D-Glyceraldehyde. Glycerol + NADP+ <=> D-Glyceraldehyde + NADPH + H+ (R01041, EC 1.1.1.2). Catalysed by alcohol dehydrogenase (NADP+): AB8735_32865.
